# Porphyrin metabolism - Serinus canaria (common canary)
KEGG pathway scan00860
Organism: Serinus canaria (common canary) (Eukaryotes > Animals > Birds > Passeriformes)
The steps and any description are KEGG's general ones. This genome's genes are matched to them by orthology.
Class: Metabolism > Metabolism of cofactors and vitamins

Porphyrins are a group of chemical compounds with the backbone ring structure consisting of four linked pyrrole units. Metal complexes of porphyrins, as well as those of corrinoids with the one-carbon shorter ring structure, play important biological roles. They include iron-containing heme, magnesium-containing chlorophyll, nickel-containing coenzyme F430 and cobalt-containing cobamide (such as vitamin B12 coenzyme) as shown in this map.

[Heme biosynthesis, plants and bacteria, glutamate => heme (module M00121, partly present)]
1) L-Glutamate => L-Glutamyl-tRNA(Glu). tRNA(Glu) + L-Glutamate + ATP <=> L-Glutamyl-tRNA(Glu) + Diphosphate + AMP (R05578, EC 6.1.1.17). Catalysed by glutamyl-tRNA synthetase: EARS2 (103817796); bifunctional glutamyl/prolyl-tRNA synthetase: EPRS1 (103821501).
2) L-Glutamyl-tRNA(Glu) => (S)-4-Amino-5-oxopentanoate. Reaction R04109. No gene is listed for this step.
3) (S)-4-Amino-5-oxopentanoate => 5-Aminolevulinate. Reaction R02272. No gene is listed for this step.
4) 5-Aminolevulinate => Porphobilinogen. 2 5-Aminolevulinate <=> Porphobilinogen + 2 H2O (R00036, EC 4.2.1.24). Catalysed by porphobilinogen synthase: ALAD (103819182).
5) Porphobilinogen => Hydroxymethylbilane. 4 Porphobilinogen + H2O <=> Hydroxymethylbilane + 4 Ammonia (R00084, EC 2.5.1.61). Catalysed by hydroxymethylbilane synthase: HMBS (103822821).
6) Hydroxymethylbilane => Uroporphyrinogen III. Hydroxymethylbilane <=> Uroporphyrinogen III + H2O (R03165, EC 4.2.1.75). Catalysed by uroporphyrinogen-III synthase: UROS (103814099).
7) Uroporphyrinogen III => Coproporphyrinogen III. Uroporphyrinogen III <=> Coproporphyrinogen III + 4 CO2 (R03197, EC 4.1.1.37). Catalysed by uroporphyrinogen decarboxylase: UROD (103814977).
8) Coproporphyrinogen III => Protoporphyrinogen IX. Coproporphyrinogen III + Oxygen <=> Protoporphyrinogen IX + 2 CO2 + 2 H2O (R03220, EC 1.3.3.3). Catalysed by coproporphyrinogen III oxidase: CPOX (103812421).
9) Protoporphyrinogen IX => Protoporphyrin. Reaction R03222 or R09489 or R12605. No gene is listed for this step.
10) Protoporphyrin => Heme. Protoporphyrin + Fe2+ <=> Heme + 2 H+ (R00310, EC 4.98.1.1). Catalysed by protoporphyrin/coproporphyrin ferrochelatase: FECH (103824386).

[Further reactions]
Cob(II)yrinate a,c diamide => Adenosyl cobyrinate a,c diamide. 2 ATP + 2 Cob(II)yrinate a,c diamide + [Reduced NADPH---hemoprotein reductase] <=> 2 Triphosphate + 2 Adenosyl cobyrinate a,c diamide + [Oxidized NADPH---hemoprotein reductase] (R12184, EC 2.5.1.17). Catalysed by cob(I)alamin adenosyltransferase: MMAB (103818293).
Coproporphyrin III => Fe-coproporphyrin III. Fe-coproporphyrin III + 2 H+ <=> Coproporphyrin III + Fe2+ (R11329, EC 4.99.1.9). Catalysed by protoporphyrin/coproporphyrin ferrochelatase: FECH.
Glycine => 5-Aminolevulinate. Succinyl-CoA + Glycine <=> 5-Aminolevulinate + CoA + CO2 (R00830, EC 2.3.1.37). Catalysed by 5-aminolevulinate synthase: ALAS1 (103824295).
Cob(I)yrinate a,c diamide => Adenosyl cobyrinate a,c diamide. Cob(I)yrinate a,c diamide + ATP <=> Adenosyl cobyrinate a,c diamide + Triphosphate (R05220, EC 2.5.1.17). Catalysed by cob(I)alamin adenosyltransferase: MMAB.
Uroporphyrinogen I => Coproporphyrinogen I. Uroporphyrinogen I <=> Coproporphyrinogen I + 4 CO2 (R04972, EC 4.1.1.37). Catalysed by uroporphyrinogen decarboxylase: UROD.
Heme <=> Biliverdin + Fe2+. Heme + 3 [Reduced NADPH---hemoprotein reductase] + 3 Oxygen <=> Biliverdin + CO + Fe2+ + 3 [Oxidized NADPH---hemoprotein reductase] + 3 H2O (R00311, EC 1.14.14.18). Catalysed by heme oxygenase 1: HMOX1 (103813211); heme oxygenase 2: HMOX2 (103817760).
Fe2+ => Fe3+. Oxygen + 4 Fe2+ + 4 H+ <=> 4 Fe3+ + 2 H2O (R00078, EC 1.16.3.1). Catalysed by ferritin heavy chain: FTH1 (103822126); ceruloplasmin: CP (103815244); hephaestin: HEPH (103816422), HEPHL1 (103827265); frataxin: FXN (103819440).
Biliverdin => Bilirubin. Bilirubin + NAD+ <=> Biliverdin + NADH + H+ (R02391, EC 1.3.1.24). Catalysed by biliverdin reductase: BLVRA (103819361).
Bilirubin => Bilirubin beta-diglucuronide. 2 UDP-glucuronate + Bilirubin <=> 2 UDP + Bilirubin beta-diglucuronide (R02389, EC 2.4.1.17). Catalysed by glucuronosyltransferase: 103814601, 103814779, 103814784, 103825838, 103825989, 108961734.
Bilirubin beta-diglucuronide => D-Urobilinogen. Bilirubin beta-diglucuronide + 2 H2O + 3 Reduced acceptor <=> D-Urobilinogen + 2 D-Glucuronate + 3 Acceptor (R04979, EC 3.2.1.31). Catalysed by beta-glucuronidase: GUSB (103820271).
Biliverdin => Bilirubin. Bilirubin + NADP+ <=> Biliverdin + NADPH + H+ (R02393, EC 1.3.1.24). Catalysed by biliverdin reductase: BLVRA.
Heme => Cytochrome c. Cytochrome c <=> Apocytochrome c + Heme (R02480, EC 4.4.1.17). Catalysed by cytochrome c heme-lyase: 103814878.
Heme => Heme O. Heme + H2O + trans,trans-Farnesyl diphosphate <=> Heme O + Diphosphate (R07411, EC 2.5.1.141). Catalysed by heme o synthase: 103819907.
Heme O => Heme A. Heme O + H2O + 2 Acceptor <=> Heme A + 2 Reduced acceptor (R07412, EC 1.17.99.9). Catalysed by heme a synthase: ATP6V0E2 (103813894).
Cob(I)alamin => Cobamide coenzyme. ATP + Cob(I)alamin <=> Triphosphate + Cobamide coenzyme (R01492, EC 2.5.1.17). Catalysed by cob(I)alamin adenosyltransferase: MMAB.
Cobinamide => Adenosyl cobinamide. ATP + Cobinamide <=> Triphosphate + Adenosyl cobinamide (R07268, EC 2.5.1.17). Catalysed by cob(I)alamin adenosyltransferase: MMAB.

[Compounds on the reference map, across all species]
L-Glutamate; Heme; Glycine; L-Threonine; Cobamide coenzyme; 5-Aminolevulinate; Bilirubin; Biliverdin; Cytochrome c; Cob(II)alamin; Siroheme; Cob(I)alamin; Porphobilinogen; Aquacob(III)alamin; Hydroxymethylbilane; Uroporphyrinogen III; Protoporphyrinogen IX; Hemoglobin; Chlorophyllide; Protoporphyrin; Precorrin 2; Uroporphyrin III; 4,5-Dioxopentanoate; Cyanocobalamin; Protochlorophyllide; L-Glutamyl-tRNA(Glu); Transferrin[Fe(II)]2; Dimethylbenzimidazole; Transferrin[Fe(III)]2; (R)-1-Aminopropan-2-ol; Coproporphyrinogen III; Aminoimidazole ribotide; Magnesium protoporphyrin; (S)-4-Amino-5-oxopentanoate; D-1-Aminopropan-2-ol O-phosphate; Magnesium protoporphyrin monomethyl ester; N1-(5-Phospho-alpha-D-ribosyl)-5,6-dimethylbenzimidazole; Chlorophyll a; Chlorophyll b; Uroporphyrinogen I; Uroporphyrin I; Coproporphyrinogen I; Coproporphyrin I; Coproporphyrin III; Precorrin 3A; Cobyrinate; Cobinamide; alpha-Ribazole; Coenzyme F430; Sirohydrochlorin; Apoferritin; Apotransferrin; Oxyhemoglobin; Myoglobin; Cytochrome a; Catalase; Peroxidase; (3Z)-Phycocyanobilin; Bilirubin beta-diglucuronide; L-Urobilinogen; I-Urobilinogen; D-Urobilinogen; L-Urobilin; Urobilin; D-Urobilin; Pheophytin a; Bacteriopheophytin; (3Z)-Phycoerythrobilin; (3Z)-Phytochromobilin; Precorrin 6Y; Precorrin 6X; Hydrogenobyrinate; Precorrin 3B; Precorrin 4; Precorrin 8X; Precorrin 5; Hydrogenobyrinate a,c diamide; Cob(II)yrinate a,c diamide; Cob(I)yrinate a,c diamide; Adenosyl cobyrinate a,c diamide; Adenosyl cobyrinate hexaamide; Adenosyl cobinamide; Adenosyl cobinamide phosphate; Adenosine-GDP-cobinamide; Bacteriochlorophyll a; Bacteriochlorophyll b; Cobalt-sirohydrochlorin; Cobalt-precorrin 4; Cobalt-precorrin 6; Cobalt-dihydro-precorrin 6; Cobalt-precorrin 8; 15,16-Dihydrobiliverdin; 13(1)-Hydroxy-magnesium-protoporphyrin IX 13-monomethyl ester; 13(1)-Oxo-magnesium-protoporphyrin IX 13-monomethyl ester; Divinylprotochlorophyllide; Divinyl chlorophyllide a; Divinylchlorophyll a; Zn-Bacteriochlorophyll a; L-Threonine O-3-phosphate; Fe2+; Fe3+; Heme A; Heme O; Cobalt-precorrin 5A; Cobalt-precorrin 5B; Cobalt-precorrin 7; 7(1)-Hydroxychlorophyllide a; Chlorophyllide b; Cobalt-factor III; Pheophorbide a; Red chlorophyll catabolite; Pyropheophorbide a; Primary fluorescent chlorophyll catabolite; 7(1)-Hydroxychlorophyll a; 3-Vinylbacteriochlorophyllide a; 3-Hydroxyethylbacteriochlorophyllide a; 3-Hydroxyethylchlorophyllide a; Bacteriochlorophyllide a; Bacteriochlorophyllide b; 8-Ethyl-12-methyl-3-vinylbacteriochlorophyllide d; Bacteriochlorophyllide d; Bacteriochlorophyllide c; Bacteriochlorophyll d; Bacteriochlorophyll c; Ferritin; 5-Oxo-delta-bilirubin; Geranylgeranyl bacteriochlorophyllide a; Fe-coproporphyrin III; 8,12-Diethyl-3-vinylbacteriochlorophyllide d; 12-Ethyl-8-propyl-3-vinylbacteriochlorophyllide d; 12-Ethyl-8-isobutyl-3-vinylbacteriochlorophyllide d; 8-Ethyl-12-methylbacteriochlorophyllide d; 8,12-Diethylbacteriochlorophyllide d; 12-Ethyl-8-propylbacteriochlorophyllide d; 12-Ethyl-8-isobutylbacteriochlorophyllide d; Geranylgeranyl bacteriochlorophyllide b; Nickel-sirohydrochlorin; Nickel-sirohydrochlorin a,c-diamide; 15,17(3)-Seco-F430-17(3)-acid; Bacteriochlorophyllide e; Biliverdin-IX-delta; Biliverdin-IX-beta; 5-Hydroxybenzimidazole; 12,18-Didecarboxysiroheme; Dihydro-heme d1; Heme d1; 5-Methoxybenzimidazole; 5-Methoxy-6-methylbenzimidazole

[Related pathways]
Purine metabolism; Alanine, aspartate and glutamate metabolism; Glycine, serine and threonine metabolism; Riboflavin metabolism
